Lipid IV(A) biosynthesis in Zhouia amylolytica AD3

Class: Glycolipid biosynthesis. Proteins placed by automatic annotation (unreviewed entries).

Sub-pathway: lipid IV(A) from (3R)-3-hydroxytetradecanoyl-[acyl-carrier-protein] and UDP-N-acetyl-alpha-D-glucosamine
Step 2 of 6: UDP-3-O-acyl-N-acetylglucosamine deacetylase (EC 3.5.1.108); 3-hydroxyacyl-[acyl-carrier-protein] dehydratase (EC 4.2.1.59). Genes: fabZ (P278_12760, W2UNM3)
  a UDP-3-O-[(3R)-3-hydroxyacyl]-N-acetyl-alpha-D-glucosamine + H2O = a UDP-3-O-[(3R)-3-hydroxyacyl]-alpha-D-glucosamine + acetate [RHEA:67816]
  a (3R)-hydroxyacyl-[ACP] = a (2E)-enoyl-[ACP] + H2O [RHEA:13097]
Step 6 of 6: tetraacyldisaccharide 4'-kinase (EC 2.7.1.130). Genes: lpxK (P278_02600, W2USB1)
  a lipid A disaccharide + ATP = a lipid IVA + ADP + H(+) [RHEA:67840]
